Receptor: GPR85
Organism: Sus scrofa

Ligands in cell-cell communication lists:
- CXCL14: listed by ConnectomeDB2025; inferred from the human pair; PMID 30204129